Dimethylallyl diphosphate biosynthesis in Pseudomonas nabeulensis

Class: Isoprenoid biosynthesis. Proteins placed by automatic annotation (unreviewed entries).

Sub-pathway: dimethylallyl diphosphate from (2E)-4-hydroxy-3-methylbutenyl diphosphate
Step 1 of 1: 4-hydroxy-3-methylbut-2-enyl diphosphate reductase (EC 1.17.7.4). Genes: ispH (DYL61_05790, A0A4Z0B8N9)
  isopentenyl diphosphate + 2 oxidized [2Fe-2S]-[ferredoxin] + H2O = (2E)-4-hydroxy-3-methylbut-2-enyl diphosphate + 2 reduced [2Fe-2S]-[ferredoxin] + 2 H(+) [RHEA:24488]
  dimethylallyl diphosphate + 2 oxidized [2Fe-2S]-[ferredoxin] + H2O = (2E)-4-hydroxy-3-methylbut-2-enyl diphosphate + 2 reduced [2Fe-2S]-[ferredoxin] + 2 H(+) [RHEA:24825]
